Protein homeostasis > protein quality control > cytosolic  Hsp70 chaperone system > Hsp40 ATPase-stimulating co-chaperone activities > DnaJ type-II molecular co-chaperone activities > molecular co-chaperone *(DjB1/2/3)
Solanum tuberosum, MapMan bin assignment (Mercator4 v7, UniTato)

Identifier: 19.1.5.2.2.1
Parent bin: Protein homeostasis > protein quality control > cytosolic  Hsp70 chaperone system > Hsp40 ATPase-stimulating co-chaperone activities > DnaJ type-II molecular co-chaperone activities

Genes assigned to this bin (6):
- LOC102604715 (dnaJ homolog subfamily B member 13)
- Soltu.DM.02G017060
- Soltu.DM.06G026230
- Soltu.DM.07G020240
- Soltu.DM.08G016730
- Sotub09g005400
